Pathway: Arginine biosynthesis - Candidatus Liberibacter africanus
KEGG pathway lau00220
Organism: Candidatus Liberibacter africanus (Prokaryotes > Bacteria > Alphaproteobacteria > Liberibacter)
Genes are placed on KEGG's reference pathway by orthology. The organism may not use every step.
Class: Metabolism > Amino acid metabolism

[Arginine biosynthesis, ornithine => arginine (module M00844, complete in this genome)]
1. Carbamoyl phosphate + L-Ornithine => L-Citrulline. Carbamoyl phosphate + L-Ornithine <=> Orthophosphate + L-Citrulline (R01398, EC 2.1.3.3). Catalysed by ornithine carbamoyltransferase: G293_02970.
2. L-Citrulline + L-Aspartate => N-(L-Arginino)succinate. ATP + L-Citrulline + L-Aspartate <=> AMP + Diphosphate + N-(L-Arginino)succinate (R01954, EC 6.3.4.5). Catalysed by argininosuccinate synthase: G293_00830.
3. N-(L-Arginino)succinate => L-Arginine + Fumarate. N-(L-Arginino)succinate <=> Fumarate + L-Arginine (R01086, EC 4.3.2.1). Catalysed by argininosuccinate lyase: G293_01695.

[Arginine biosynthesis, glutamate => acetylcitrulline => arginine (module M00845, partly present)]
1. L-Glutamate => N-Acetyl-L-glutamate. Acetyl-CoA + L-Glutamate <=> CoA + N-Acetyl-L-glutamate (R00259, EC 2.3.1.1). Catalysed by glutamate N-acetyltransferase / amino-acid N-acetyltransferase: G293_01305.
2. N-Acetyl-L-glutamate => N-Acetyl-L-glutamate 5-phosphate. Reaction R02649. No gene is listed for this step.
3. N-Acetyl-L-glutamate 5-phosphate => N-Acetyl-L-glutamate 5-semialdehyde. N-Acetyl-L-glutamate 5-semialdehyde + Orthophosphate + NADP+ <=> N-Acetyl-L-glutamate 5-phosphate + NADPH + H+ (R03443, EC 1.2.1.38). Catalysed by N-acetyl-gamma-glutamyl-phosphate reductase: G293_01140.
4. N-Acetyl-L-glutamate 5-semialdehyde => N-Acetylornithine. N-Acetylornithine + 2-Oxoglutarate <=> N-Acetyl-L-glutamate 5-semialdehyde + L-Glutamate (R02283, EC 2.6.1.11). Catalysed by acetylornithine/N-succinyldiaminopimelate aminotransferase: G293_02975.
5. N-Acetylornithine + Carbamoyl phosphate => N-Acetyl-L-citrulline. Reaction R07245. No gene is listed for this step.
6. N-Acetyl-L-citrulline => L-Citrulline. Reaction R09107. No gene is listed for this step.
7. L-Citrulline + L-Aspartate => N-(L-Arginino)succinate. Reaction R01954 (G293_00830), as in step 2 of module M00844.
8. N-(L-Arginino)succinate => L-Arginine + Fumarate. Reaction R01086 (G293_01695), as in step 3 of module M00844.

[Ornithine-ammonia cycle (module M00978, partly present)]
1. Ammonia => L-Glutamine. ATP + L-Glutamate + Ammonia <=> ADP + Orthophosphate + L-Glutamine (R00253, EC 6.3.1.2). Catalysed by glutamine synthetase: G293_00310, G293_03830.
2. L-Glutamine => Carbamoyl phosphate. 2 ATP + L-Glutamine + HCO3- + H2O <=> 2 ADP + Orthophosphate + L-Glutamate + Carbamoyl phosphate (R00575, EC 6.3.5.5). Catalysed by carbamoyl-phosphate synthase large subunit: G293_02940; carbamoyl-phosphate synthase small subunit: G293_03040.
3. Carbamoyl phosphate => L-Citrulline. Reaction R01398 (G293_02970), as in step 1 of module M00844.
4. L-Citrulline => N-(L-Arginino)succinate. Reaction R01954 (G293_00830), as in step 2 of module M00844.
5. N-(L-Arginino)succinate => L-Arginine. Reaction R01086 (G293_01695), as in step 3 of module M00844.
6. L-Arginine => CO2 + Ammonia. Reaction R13308. No gene is listed for this step.

[Further reactions]
N-Acetylornithine <=> L-Ornithine. N-Acetylornithine + L-Glutamate <=> L-Ornithine + N-Acetyl-L-glutamate (R02282, EC 2.3.1.35). Catalysed by glutamate N-acetyltransferase / amino-acid N-acetyltransferase: G293_01305.
L-Glutamate <=> Ammonia. L-Glutamate + NAD+ + H2O <=> 2-Oxoglutarate + Ammonia + NADH + H+ (R00243, EC 1.4.1.2). Catalysed by glutamate dehydrogenase: G293_03130.
L-Glutamine => Ammonia. L-Glutamine + H2O <=> L-Glutamate + Ammonia (R00256, EC 3.5.1.2, 6.3.5.5). Catalysed by glutaminase: G293_00330; carbamoyl-phosphate synthase large subunit: G293_02940; carbamoyl-phosphate synthase small subunit: G293_03040; phosphoribosylformylglycinamidine synthase subunit PurQ / glutaminase: G293_04630.
2-Oxoglutarate => L-Glutamate. L-Aspartate + 2-Oxoglutarate <=> Oxaloacetate + L-Glutamate (R00355, EC 2.6.1.1). Catalysed by aspartate aminotransferase: G293_03385.

[Modules complete in this genome]
Arginine biosynthesis, ornithine => arginine (M00844)
